One subsystem of Gut microbiome atlas model msp_1383c, a genome-scale metabolic model of unclassified Lachnoclostridium (metagenomic species pangenome msp_1383c): 3 reactions.
The model file names no subsystems; reactions are grouped by the subsystem or pathway that their identifiers have in BiGG, VMH, KEGG or MetaCyc, so a group may be only a fragment of its pathway.

reaction | equation | compartment | EC | gene rule | PMID
gamma-Amino-gamma-cyanobutanoate aminohydrolase | NH3 + L-Glutamate => 2 H2O + H+ + 4-Amino-4-cyanobutanoic acid | cytosol | 3.5.5.1 | - | -
alpha-Aminopropiononitrile aminohydrolase | NH3 + Alanine => 2 H2O + H+ + alpha-Aminopropiononitrile | cytosol | 3.5.5.1 | - | -
nitrilase | NH3 + L-Alanine => 2 H2O + H+ + alpha-Aminopropiononitrile | cytosol | 3.5.5.1 | - | -

Subsystem: Cyanoamino acid metabolism